Methionine Metabolism in Clostridium tepidiprofundi DSM 19306
Subsystem of EMBL GEMs Clostridium tepidiprofundi DSM 19306, a genome-scale metabolic model of Clostridium tepidiprofundi DSM 19306. It holds 5 reactions and 4 genes.
The model file names no subsystems; reactions are grouped by the subsystem or pathway that their identifiers have in BiGG, VMH, KEGG or MetaCyc, so a group may be only a fragment of its pathway.

reaction | equation | compartment | EC | gene rule | PMID
AHCi: Adenosylhomocysteinase | S-Adenosyl-L-homocysteine + H2O <-> Adenosine + L-Homocysteine | cytosol | 3.3.1.1 | WP_084364883.1 | -
METS: Methionine synthase | 5-Methyltetrahydrofolate + L-Homocysteine -> H+ + L-Methionine + 5,6,7,8-Tetrahydrofolate | cytosol | 2.1.1.13 | WP_066823055.1 | -
METAT: Methionine adenosyltransferase | ATP + H2O + L-Methionine -> S-Adenosyl-L-methionine + Phosphate + Diphosphate | cytosol | 2.5.1.6 | WP_066826716.1 | -
CYTOM: Cytosine 5 methyltransferase | S-Adenosyl-L-methionine + Cytosine <-> S-Adenosyl-L-homocysteine + H+ + 5-Methylcytosine | cytosol | 2.1.1.37 | - | -
AHCYSNS: S-adenosylhomocysteine nucleosidase | S-Adenosyl-L-homocysteine + H2O -> Adenine + S-Ribosyl-L-homocysteine | cytosol | 3.2.2.9 | WP_066820808.1 | -

Genes: WP_084364883.1, WP_066820808.1, WP_066826716.1, WP_066823055.1